Organism: Planococcus citreus. Proteins placed by automatic annotation (unreviewed entries).

Sub-pathway: prephenate from chorismate
Step 1 of 1: chorismate mutase (EC 5.4.99.5). Genes: DFR62_0123 (A0A497YK81)
  chorismate = prephenate [RHEA:13897]

Pathway: prephenate biosynthesis (metabolic intermediate biosynthesis) in Planococcus citreus.
